Organism: Cucumis sativus L.
Source: MapMan bin assignment (PLAZA 5.0)

Genes assigned to this bin (1):
- CsaV3_1G028590

MapMan bin: RNA processing > mRNA silencing > transacting siRNA pathway > endoribonuclease (DCL4)
Identifier: 16.9.1.3
Parent bin: RNA processing > mRNA silencing > transacting siRNA pathway
